Menaquinone biosynthesis in Haloarcula vallismortis ATCC 29715

Class: Quinol/quinone metabolism. Proteins placed by automatic annotation (unreviewed entries).

Sub-pathway: menaquinol from 1,4-dihydroxy-2-naphthoate
Step 1 of 2: 1,4-dihydroxy-2-naphthoate polyprenyltransferase (EC 2.5.1.74). Genes: menA (C437_15911, M0J2F6)
  an all-trans-polyprenyl diphosphate + 1,4-dihydroxy-2-naphthoate + H(+) = a 2-demethylmenaquinol + CO2 + diphosphate [RHEA:26478]

Not placed at a step:
Member: o-succinylbenzoate synthase (EC 4.2.1.113). Genes: menC (C437_15906, M0J1L1)
  (1R,6R)-6-hydroxy-2-succinyl-cyclohexa-2,4-diene-1-carboxylate = 2-succinylbenzoate + H2O [RHEA:10196]
Member: 2-succinyl-5-enolpyruvyl-6-hydroxy-3-cyclohexene-1-carboxylic-acid synthase (EC 2.2.1.9). Genes: menD (C437_15871, M0IYH4)
  isochorismate + 2-oxoglutarate + H(+) = 5-enolpyruvoyl-6-hydroxy-2-succinyl-cyclohex-3-ene-1-carboxylate + CO2 [RHEA:25593]
Member: 1,4-dihydroxy-2-naphthoyl-CoA synthase (EC 4.1.3.36). Genes: menB (C437_15886, M0J2F2)
  2-succinylbenzoyl-CoA + H(+) = 1,4-dihydroxy-2-naphthoyl-CoA + H2O [RHEA:26562]
